Organism: Brucella microti CCM 4915. Proteins placed by automatic annotation (unreviewed entries).

Sub-pathway: CDP-diacylglycerol from sn-glycerol 3-phosphate
Step 3 of 3: phosphatidate cytidylyltransferase (EC 2.7.7.41). Genes: cdsA (BMI_I1168, C7LCA8)
  a 1,2-diacyl-sn-glycero-3-phosphate + CTP + H(+) = a CDP-1,2-diacyl-sn-glycerol + diphosphate [RHEA:16229]

Pathway: CDP-diacylglycerol biosynthesis (phospholipid metabolism) in Brucella microti CCM 4915.
